Membrane Metabolism in Demequina aurantiaca NBRC 106265
Subsystem of EMBL GEMs Demequina aurantiaca NBRC 106265, a genome-scale metabolic model of Demequina aurantiaca NBRC 106265. It holds 9 reactions.
The model file names no subsystems; reactions are grouped by the subsystem or pathway that their identifiers have in BiGG, VMH, KEGG or MetaCyc, so a group may be only a fragment of its pathway.

1. FASm220
   3 H+ + (S)-Methylmalonyl-CoA + 2 NADPH + Arachidic acid => CO2 + CoA + H2O + 2 NADP+ + Methyl behenic acid  (cytosol)

2. FASm240
   3 H+ + (S)-Methylmalonyl-CoA + 2 NADPH + Methyl behenic acid => CO2 + CoA + H2O + 2 NADP+ + Dimethyl lignoceric acid  (cytosol)

3. FASm260
   3 H+ + (S)-Methylmalonyl-CoA + 2 NADPH + Dimethyl lignoceric acid => CO2 + CoA + H2O + 2 NADP+ + Tri-methyl hexacosanoate  (cytosol)

4. FASm280
   3 H+ + (S)-Methylmalonyl-CoA + 2 NADPH + Tri-methyl hexacosanoate => CO2 + CoA + H2O + 2 NADP+ + Tetra-methyl octacosanoate  (cytosol)

5. PDIMAS
   2 H+ + 2 Tetra-methyl octacosanoate + Phthiocerol A => 2 H2O + Phthiocerol dimycocerosate A (Mtb)  (cytosol)

6. PREPTHS
   14 H+ + 2 Malonyl-CoA + 2 (S)-Methylmalonyl-CoA + 10 NADPH + Eicosanoyl-ACP (n-C20:0) => 2 CO2 + 4 CoA + 5 H2O + 10 NADP+ + Phthiocerol precursor bound ACP  (cytosol)

7. PREPHACPH
   H2O + Phthiocerol precursor bound ACP => Acyl carrier protein + H+ + Phthiocerol precursor  (cytosol)

8. PHTHDLS
   H+ + Phthiocerol precursor => CO2 + Phthiodolone  (cytosol)

9. PHTHS
   S-Adenosyl-L-methionine + NADPH + Phthiodolone => S-Adenosyl-L-homocysteine + NADP+ + Phthiocerol A  (cytosol)